Glutathione metabolism in Hymenobacter actinosclerus

Class: Sulfur metabolism. Proteins placed by automatic annotation (unreviewed entries).

Member: gamma-glutamyltransferase (EC 2.3.2.2); glutathione gamma-glutamate hydrolase (EC 3.4.19.13). Genes: SAMN04487998_2443 (A0A1I0GL36)
  an N-terminal (5-L-glutamyl)-[peptide] + an alpha-amino acid = 5-L-glutamyl amino acid + an N-terminal L-alpha-aminoacyl-[peptide] [RHEA:23904]
  an S-substituted glutathione + H2O = an S-substituted L-cysteinylglycine + L-glutamate [RHEA:59468]
  glutathione + H2O = L-cysteinylglycine + L-glutamate [RHEA:28807]
